# Sulfur relay system - Luteimonas yindakuii
KEGG pathway lus04122
Organism: Luteimonas yindakuii (Prokaryotes > Bacteria > other Gammaproteobacteria > Luteimonas)
The steps and any description are KEGG's general ones. This genome's genes are matched to them by orthology.
Class: Genetic Information Processing > Folding, sorting and degradation

Interactions and regulation (reference wiring, genes placed by orthology)
* Key: -> activation, -| inhibition, => induced expression, =| repressed expression, --- binding, -+- dissociation, ..> indirect effect, -/- lost interaction, ... state change.
* E5843_10510 [moaD] --- moeB
* E5843_10510 [moaD] -> E5843_10505 [MOCS2B]

Genes
* E5843_09980: sulfurtransferase [K01011; EC 2.8.1.1, 2.8.1.2]
* mnmA (E5843_07890): tRNA 2-thiouridine(34) synthase MnmA [K00566; EC 2.8.1.13]
* E5843_10505: molybdenum cofactor biosynthesis protein MoaE [K03635; EC 2.8.1.12]
* moaA (E5843_10520): GTP 3',8-cyclase MoaA [K03639; EC 4.1.99.22]
* E5843_10510: MoaD/ThiS family protein [K03636]
* moeB (E5843_07475): molybdopterin-synthase adenylyltransferase MoeB [K21147; EC 2.7.7.80, 2.7.7.-, 2.8.1.11, 2.8.1.-]
* moaC (E5843_10515): cyclic pyranopterin monophosphate synthase MoaC [K03637; EC 4.6.1.17]
* moaB (E5843_11570): molybdenum cofactor biosynthesis protein B [K03638; EC 2.7.7.75]
* thiS (E5843_04260): sulfur carrier protein ThiS [K03154]
